purine nucleotides degradation I (plants)

Organism: Arabidopsis thaliana Ler
Source: LerCyc enzyme list, placed on PMN pathways by enzyme name (computationally predicted pathway/genome database)

Reactions in order:
[guanosine nucleotides degradation II]
1. GMP + H2O => guanosine + phosphate (EC 3.1.3.5; RXN-7609)
   no enzyme is linked to this step in the database
2. guanosine + H2O => D-ribofuranose + guanine (EC 3.2.2.1; RXN0-366)
   no enzyme is linked to this step in the database
3. H+ + H2O + guanine => xanthine + ammonium (EC 3.5.4.3; GUANINE-DEAMINASE-RXN)
   enzyme: guanine deaminase, encoded by GENE-AXX17_AT5G28210
4. xanthine + NAD+ + H2O <=> urate + NADH + H+ (EC 1.17.1.4; RXN0-901)
   enzyme: xanthine:NAD+ oxidoreductase, encoded by GENE-AXX17_AT4G39880, GENE-AXX17_AT4G02770, GENE-AXX17_AT4G39870, GENE-AXX17_AT4G42720
[guanosine nucleotides degradation I]
5. H+ + H2O + guanosine => ammonium + xanthosine (EC 3.5.4.15; GUANOSINE-DEAMINASE-RXN)
   no enzyme is linked to this step in the database
   follows step 1
6. xanthosine + H2O => D-ribofuranose + xanthine (EC 3.2.2.1; RXN0-363)
   no enzyme is linked to this step in the database
[adenosine nucleotides degradation I]
7. H+ + AMP + H2O => IMP + ammonium (EC 3.5.4.17, 3.5.4.6; AMP-DEAMINASE-RXN)
   enzyme: AMP deaminase, encoded by GENE-AXX17_AT2G35140
8. IMP + H2O + NAD+ <=> XMP + NADH + H+ (EC 1.1.1.205; IMP-DEHYDROG-RXN)
   enzyme: inosine 5'-monophosphate dehydrogenase, encoded by GENE-AXX17_AT1G74260, GENE-AXX17_AT1G17130
9. XMP + H2O => xanthosine + phosphate (EC 3.1.3.5; XMPXAN-RXN)
   no enzyme is linked to this step in the database
10. IMP + H2O => inosine + phosphate (EC 3.1.3.99, 3.1.3.5; RXN-7607)
   no enzyme is linked to this step in the database
   follows step 7
11. inosine + H2O => D-ribofuranose + hypoxanthine (EC 3.2.2.2; INOSINE-NUCLEOSIDASE-RXN)
   enzyme: inosine nucleosidase, encoded by GENE-AXX17_AT5G18710, GENE-AXX17_AT1G05090, GENE-AXX17_AT5G18720, GENE-AXX17_AT2G33000
12. hypoxanthine + NAD+ + H2O => xanthine + NADH + H+ (EC 1.17.1.4; RXN-7682)
   enzyme: hypoxanthine hydroxylase, encoded by GENE-AXX17_AT4G39880, GENE-AXX17_AT4G39870

Genes (12): GENE-AXX17_AT5G28210, GENE-AXX17_AT4G39880, GENE-AXX17_AT4G02770, GENE-AXX17_AT4G39870, GENE-AXX17_AT4G42720, GENE-AXX17_AT2G35140, GENE-AXX17_AT1G74260, GENE-AXX17_AT1G17130, GENE-AXX17_AT5G18710, GENE-AXX17_AT1G05090, GENE-AXX17_AT5G18720, GENE-AXX17_AT2G33000

Identifier: PWY-5044
Synonyms: purine nucleotide catabolism (aerobic)
Pathway class: Purine Nucleotide Degradation
Sub-pathways: superpathway of guanosine nucleotides degradation (plants); adenosine nucleotides degradation I
Linked pathways: urate -> urate conversion to allantoin I
Evidence in the reference record: curator inference

Summary (from the reference record of this pathway):
In most plants, purine nucleotides are completely degraded to CO2 and ammonia via the ureides (S)-(+)-allantoin and allantoate. This degradation proceeds via the intermediates xanthine and urate. The initial step of AMP degradation is the conversion of AMP to IMP, which is converted to xanthine in two alternative routes, via xanthosine or hypoxanthine. The initial step of GMP degradation is the conversion of GMP to guanosine, which is also degraded to xanthine in two ways, via guanine or xanthosine. Studies in tea leaves and cultured Catharanthus roseus cells showed that guanosine deaminase activity was much higher than that of guanine deaminase. It indicates the degradation pathway of GMP via xanthosine is likely to be the major route. Xanthine is then converted to urate by xanthine dehydrogenase [PMID 14726515]. The product of this pathway, urate, is converted to to (S)-(+)-allantoin as described in urate degradation to allantoin I. The plant pathway is very similar to that found in mammals. However, mammals do not have the enzyme guanosine deaminase (EC 3.5.4.15) [PMID 14725335] (see purine nucleotides degradation II (aerobic)).
